Organism: Rattus norvegicus (translated from human by orthology)

Regulation collected from pathway and interaction resources:
Hnf4a acts on [this gene product] [SPIKE; PMID 18163890]
Transcription factors without a cited paper, each regulates transcription of [this gene product]: Hnf4a [PAZAR, TFe, DoRothEA confidence A]

Target: A6JDW8
Identifier: A6JDW8